Menaquinone biosynthesis in Furnarius figulus

Class: Quinol/quinone metabolism. Proteins placed by automatic annotation (unreviewed entries).

Member: 4-hydroxybenzoate polyprenyltransferase (EC 2.5.1.39). Genes: Ubiad1 (FURFIG_R00505, A0A7K5AMZ4)
  menadiol + (2E,6E,10E)-geranylgeranyl diphosphate = menaquinol-4 + diphosphate [RHEA:74083]
  all-trans-decaprenyl diphosphate + 4-hydroxybenzoate = 4-hydroxy-3-(all-trans-decaprenyl)benzoate + diphosphate [RHEA:44564]
